Organism: Billgrantia gudaonensis. Proteins placed by automatic annotation (unreviewed entries).

Sub-pathway: lipid IV(A) from (3R)-3-hydroxytetradecanoyl-[acyl-carrier-protein] and UDP-N-acetyl-alpha-D-glucosamine
Step 1 of 6: acyl-[acyl-carrier-protein]--UDP-N-acetylglucosamine O-acyltransferase (EC 2.3.1.129). Genes: lpxA (SAMN04487954_103282, A0A1G8RR18)
  a (3R)-hydroxyacyl-[ACP] + UDP-N-acetyl-alpha-D-glucosamine = a UDP-3-O-[(3R)-3-hydroxyacyl]-N-acetyl-alpha-D-glucosamine + holo-[ACP] [RHEA:67812]
Step 2 of 6: UDP-3-O-acyl-N-acetylglucosamine deacetylase (EC 3.5.1.108). Genes: lpxC (SAMN04487954_10935, A0A1G8XIZ7)
  a UDP-3-O-[(3R)-3-hydroxyacyl]-N-acetyl-alpha-D-glucosamine + H2O = a UDP-3-O-[(3R)-3-hydroxyacyl]-alpha-D-glucosamine + acetate [RHEA:67816]
Step 4 of 6: UDP-2,3-diacylglucosamine diphosphatase (EC 3.6.1.54). Genes: lpxH (SAMN04487954_108102, A0A1G8WTA1)
  UDP-2-N,3-O-bis[(3R)-3-hydroxytetradecanoyl]-alpha-D-glucosamine + H2O = 2-N,3-O-bis[(3R)-3-hydroxytetradecanoyl]-alpha-D-glucosaminyl 1-phosphate + UMP + 2 H(+) [RHEA:25213]
Step 6 of 6: tetraacyldisaccharide 4'-kinase (EC 2.7.1.130). Genes: lpxK (SAMN04487954_101264, A0A1G8N969)
  a lipid A disaccharide + ATP = a lipid IVA + ADP + H(+) [RHEA:67840]

Pathway: lipid IV(A) biosynthesis (glycolipid biosynthesis) in Billgrantia gudaonensis.
